Organism: Pseudooceanicola marinus. Proteins placed by automatic annotation (unreviewed entries).

Sub-pathway: alpha-ribazole from 5,6-dimethylbenzimidazole
Step 1 of 2: nicotinate-nucleotide--dimethylbenzimidazole phosphoribosyltransferase (EC 2.4.2.21). Genes: cobU (PSM7751_01339, A0A1X6YUQ4)
  5,6-dimethylbenzimidazole + nicotinate beta-D-ribonucleotide = alpha-ribazole 5'-phosphate + nicotinate + H(+) [RHEA:11196]

Pathway: alpha-ribazole biosynthesis (nucleoside biosynthesis) in Pseudooceanicola marinus.
